Organism: Yoonia sediminilitoris. Proteins placed by automatic annotation (unreviewed entries).

Sub-pathway: L-histidine from 5-phospho-alpha-D-ribose 1-diphosphate
Step 1 of 9: ATP phosphoribosyltransferase (EC 2.4.2.17). Genes: C8N45_10687 (A0A2T6KFW4)
  1-(5-phospho-beta-D-ribosyl)-ATP + diphosphate = 5-phospho-alpha-D-ribose 1-diphosphate + ATP [RHEA:18473]
Step 2 of 9: phosphoribosyl-ATP diphosphatase (EC 3.6.1.31). Genes: hisE (C8N45_10785, A0A2T6KES3)
  1-(5-phospho-beta-D-ribosyl)-ATP + H2O = 1-(5-phospho-beta-D-ribosyl)-5'-AMP + diphosphate + H(+) [RHEA:22828]
Step 3 of 9: phosphoribosyl-AMP cyclohydrolase (EC 3.5.4.19); phosphoribosyl-ATP diphosphatase (EC 3.6.1.31). Genes: hisI (C8N45_109107, A0A2T6KCX4)
  1-(5-phospho-beta-D-ribosyl)-5'-AMP + H2O = 1-(5-phospho-beta-D-ribosyl)-5-[(5-phospho-beta-D-ribosylamino)methylideneamino]imidazole-4-carboxamide [RHEA:20049]
  1-(5-phospho-beta-D-ribosyl)-ATP + H2O = 1-(5-phospho-beta-D-ribosyl)-5'-AMP + diphosphate + H(+) [RHEA:22828]
Step 4 of 9: 1-(5-phosphoribosyl)-5-[(5-phosphoribosylamino)methylideneamino]imidazole-4-carboxamide isomerase (EC 5.3.1.16). Genes: hisA (C8N45_10783, A0A2T6KER9)
  1-(5-phospho-beta-D-ribosyl)-5-[(5-phospho-beta-D-ribosylamino)methylideneamino]imidazole-4-carboxamide = 5-[(5-phospho-1-deoxy-D-ribulos-1-ylimino)methylamino]-1-(5-phospho-beta-D-ribosyl)imidazole-4-carboxamide [RHEA:15469]
Step 5 of 9: imidazole glycerol-phosphate synthase (EC 4.3.2.10). Genes: hisF (C8N45_10784, A0A2T6KER6)
  5-[(5-phospho-1-deoxy-D-ribulos-1-ylimino)methylamino]-1-(5-phospho-beta-D-ribosyl)imidazole-4-carboxamide + L-glutamine = D-erythro-1-(imidazol-4-yl)glycerol 3-phosphate + 5-amino-1-(5-phospho-beta-D-ribosyl)imidazole-4-carboxamide + L-glutamate + H(+) [RHEA:24793]
Step 5 of 9: imidazole glycerol-phosphate synthase (EC 4.3.2.10); glutaminase (EC 3.5.1.2). Genes: hisH (C8N45_10779, A0A2T6KER4)
  5-[(5-phospho-1-deoxy-D-ribulos-1-ylimino)methylamino]-1-(5-phospho-beta-D-ribosyl)imidazole-4-carboxamide + L-glutamine = D-erythro-1-(imidazol-4-yl)glycerol 3-phosphate + 5-amino-1-(5-phospho-beta-D-ribosyl)imidazole-4-carboxamide + L-glutamate + H(+) [RHEA:24793]
  L-glutamine + H2O = L-glutamate + NH4(+) [RHEA:15889]
Step 6 of 9: imidazoleglycerol-phosphate dehydratase (EC 4.2.1.19). Genes: hisB (C8N45_10778, A0A2T6KES1)
  D-erythro-1-(imidazol-4-yl)glycerol 3-phosphate = 3-(imidazol-4-yl)-2-oxopropyl phosphate + H2O [RHEA:11040]
Step 7 of 9: histidinol-phosphate transaminase (EC 2.6.1.9). Genes: hisC (C8N45_12415, A0A2T6K5D9)
  L-histidinol phosphate + 2-oxoglutarate = 3-(imidazol-4-yl)-2-oxopropyl phosphate + L-glutamate [RHEA:23744]
Step 9 of 9: histidinol dehydrogenase (EC 1.1.1.23). Genes: hisD (C8N45_10410, A0A2T6KI26)
  L-histidinol + 2 NAD(+) + H2O = L-histidine + 2 NADH + 3 H(+) [RHEA:20641]

Pathway: L-histidine biosynthesis (amino-acid biosynthesis) in Yoonia sediminilitoris.
